AGORA2 Collinsella aerofaciens ERR1022300: genome-scale metabolic model of Collinsella aerofaciens ERR1022300 (version 2.01)
AGORA2 reconstructs the metabolism of human-associated microbes: drafts from KBase/ModelSEED refined with the DEMETER pipeline (Heinken et al. 2023, PMID 36658342).

The model has 935 reactions, 854 metabolites and 539 genes. Metabolites by compartment: cytosol 740, extracellular space 114.

Subsystems (reactions, genes):
- Exchange/demand reaction: 125, 106
- Transport, extracellular: 120, 85
- Glycerophospholipid metabolism: 98, 14
- Fatty acid synthesis: 92, 6
- Nucleotide interconversion: 40, 18
- Cell wall biosynthesis: 38, 21
- Glycolysis/gluconeogenesis: 26, 25
- Vitamin B12 metabolism: 24, 10
- Folate metabolism: 21, 11
- Ubiquinone and other terpenoid-quinone biosynthesis: 19, 1
- Peptide metabolism: 18, 5
- Pyruvate metabolism: 16, 18
- Arginine and proline metabolism: 14, 20
- Aminosugar metabolism: 14, 13
- NAD metabolism: 14, 9
- Terpenoid backbone biosynthesis: 13, 7
- Methionine and cysteine metabolism: 12, 13
- Pentose phosphate pathway: 12, 15
- Purine synthesis: 11, 9
- Starch and sucrose metabolism: 11, 10
- Histidine metabolism: 11, 12
- Phenylalanine metabolism: 11, 12
- Galactose metabolism: 10, 12
- Glycine, serine, alanine, and threonine metabolism: 10, 10
- Purine catabolism: 9, 6
- Pyrimidine synthesis: 9, 13
- CoA synthesis: 8, 7
- Thiamine metabolism: 8, 7
- Vitamin B6 metabolism: 7, 6
- Urea cycle: 7, 6
- Reactions with no subsystem: 7, 12
- Heme synthesis: 7, 1
- Valine, leucine, and isoleucine metabolism: 7, 2
- Alanine and aspartate metabolism: 6, 10
- Lysine metabolism: 6, 3
- Citric acid cycle: 6, 3
- Tryptophan metabolism: 5, 0
- Fructose and mannose metabolism: 5, 4
- Glutamate metabolism: 5, 10
- Nucleotide salvage pathway: 4, 4
- Glutathione metabolism: 4, 5
- Pyrimidine catabolism: 4, 3
- Pentose and glucuronate interconversions: 4, 3
- Glyoxylate and dicarboxylate metabolism: 4, 6
- Beta-alanine metabolism: 3, 2
- Cholesterol metabolism: 3, 1
- Vitamin B2 metabolism: 3, 2
- Propanoate metabolism: 3, 5
- Tyrosine metabolism: 3, 8
- Fatty acid oxidation: 2, 3
- Nucleotide sugar metabolism: 2, 2
- tRNA Charging: 2, 1
- Plant polysaccharide degradation: 2, 3
- Biotin metabolism: 1, 2
- Benzoate degradation: 1, 2
- Tetrahydrobiopterin metabolism: 1, 1
- Miscellaneous: 1, 0
- Oxidative phosphorylation: 1, 1
- Selenoamino acid metabolism: 1, 1
- Lipopolysaccharide biosynthesis: 1, 1
- ROS detoxification: 1, 1
- Sulfur metabolism: 1, 1
- Unassigned: 1, 1